Regulon: Pbr000980.1 targets
Species: Pyrus bretschneideri
Database: PlantRegMap
Method: promoter motif matches that lie in conserved elements or pass the FunTFBS conservation filter

Targets with a functional binding site (FunTFBS) (1):
Pbr024582.2

Targets with a motif in a conserved element (10):
Pbr002726.1 Pbr012951.1 Pbr019663.1 Pbr022418.1 Pbr028815.1 Pbr031624.1 Pbr036432.1 Pbr038833.1 Pbr039400.1 Pbr042758.1
